Inorganic Ion Transport and Metabolism in Jannaschia aquimarina GSW M26
Subsystem of EMBL GEMs Jannaschia aquimarina GSW M26, a genome-scale metabolic model of Jannaschia aquimarina GSW M26. It holds 29 reactions and 27 genes.
The model file names no subsystems; reactions are grouped by the subsystem or pathway that their identifiers have in BiGG, VMH, KEGG or MetaCyc, so a group may be only a fragment of its pathway.

reaction | equation | compartment | EC | gene rule | PMID
Calcium / sodium antiporter (1:1) | Calcium [cytosol] + Sodium [periplasm] ⇌ Sodium [cytosol] + Calcium [periplasm] | several | - | WP_043918643.1 | -
Chloride transport out via proton antiport (2:1) (periplasm) | H+ [cytosol] + 2 Chloride [periplasm] → 2 Chloride [cytosol] + H+ [periplasm] | several | - | - | -
Cobalt transport in via permease (no H+) | Co2+ [periplasm] → Co2+ [cytosol] | several | - | - | -
Cuprous Oxidase (Cu+1) | 4 Cu+ + 4 H+ + O2 → 4 Cu2+ + 2 H2O | periplasm | 1.16.3 | WP_043918006.1 | -
Copper transport in via permease (no H+) | Cu2+ [periplasm] → Cu2+ [cytosol] | several | - | - | -
FMNH2-dependent monooxygenase (methanesulfonate) | Reduced FMN + Methanesulfonate + O2 → Formaldehyde + FMN + H+ + H2O + Sulfite | cytosol | 1.14.14.5 | - | -
Iron (II) transport via ABC system (periplasm) | ATP [cytosol] + H2O [cytosol] + Fe2+ [periplasm] → ADP [cytosol] + Fe2+ [cytosol] + H+ [cytosol] + Phosphate [cytosol] | several | - | WP_043918881.1 | -
Fe-enterobactin transport via ABC system (periplasm) | ATP [cytosol] + H2O [cytosol] + Fe-enterobactin [periplasm] → ADP [cytosol] + Fe-enterobactin [cytosol] + H+ [cytosol] + Phosphate [cytosol] | several | 3.6.3.34 | - | -
Fe-enterobactin reduction (Fe(III)-unloading) | 2 Fe-enterobactin + Reduced FMN → 2 Enterochelin + 2 Fe2+ + FMN + 2 H+ | cytosol | - | - | -
Enterochelin transport (secretion periplasm) | Enterochelin [periplasm] + H+ [periplasm] → H+ [cytosol] + Enterochelin [extracellular space] | several | - | WP_043918848.1 | -
Ferroxidase | 4 Fe2+ + 4 H+ + O2 → 4 Fe3+ + 2 H2O | periplasm | 1.16.3.1 | WP_043918006.1 | -
Iron (III) transport via ABC system (periplasm to cytoplasm) | ATP [cytosol] + H2O [cytosol] + Fe3+ [periplasm] → ADP [cytosol] + Fe3+ [cytosol] + H+ [cytosol] + Phosphate [cytosol] | several | 3.6.3.30 | WP_043917596.1 and WP_043918982.1 and WP_084629335.1 | -
Magnesium (Mg+2) ABC transporter (ubtake, periplasm) | ATP [cytosol] + H2O [cytosol] + Magnesium [periplasm] → ADP [cytosol] + H+ [cytosol] + Magnesium [cytosol] + Phosphate [cytosol] | several | 3.6.3.2 | WP_043917352.1 or WP_052501087.1 | -
Manganese Mn2 transport via ABC system periplasm | ATP [cytosol] + H2O [cytosol] + Mn2+ [periplasm] → ADP [cytosol] + H+ [cytosol] + Mn2+ [cytosol] + Phosphate [cytosol] | several | 3.6.3.35 | WP_043918154.1 and WP_043918155.1 and WP_043918156.1 and WP_043918157.1 | -
Molybdate transport via ABC system (periplasm) | ATP [cytosol] + H2O [cytosol] + Molybdate [periplasm] → ADP [cytosol] + H+ [cytosol] + Molybdate [cytosol] + Phosphate [cytosol] | several | 3.6.3.29 | WP_043920464.1 and WP_043920465.1 and WP_043920466.1 | -
Sodium proton antiporter (H:NA is 2) (periplasm) | Sodium [cytosol] + 2 H+ [periplasm] → 2 H+ [cytosol] + Sodium [periplasm] | several | - | WP_043919296.1 | -
Sodium transport out via proton antiport (cytoplasm to periplasm) | Sodium [cytosol] + H+ [periplasm] → H+ [cytosol] + Sodium [periplasm] | several | - | WP_043918964.1 or WP_043919125.1 or WP_043920736.1 | -
Ammonia reversible transport (periplasm) | Ammonium [periplasm] ⇌ Ammonium [cytosol] | several | - | none (spontaneous) | -
Nickle (Ni+2) transport out via proton antiport (periplasm) | Nickel [cytosol] + H+ [periplasm] → H+ [cytosol] + Nickel [periplasm] | several | - | - | -
Nitrite transport in via proton symport, reversible (periplasm) | H+ [periplasm] + Nitrite [periplasm] ⇌ H+ [cytosol] + Nitrite [cytosol] | several | - | WP_084629864.1 | -
NO transport (diffusion) | Nitric oxide [periplasm] ⇌ Nitric oxide [cytosol] | several | - | none (spontaneous) | -
O2 transport via diffusion (periplasm) | O2 [periplasm] ⇌ O2 [cytosol] | several | - | none (spontaneous) | -
Salmochelin S4 Fe III transport via ABC system periplasm | ATP [cytosol] + H2O [cytosol] + Salmochelin-S4-Fe-III [periplasm] → ADP [cytosol] + H+ [cytosol] + Phosphate [cytosol] + Salmochelin-S4-Fe-III [cytosol] | several | - | - | -
Salmochelin S4 Fe III reduction Fe III unloading | Reduced FMN + 2 Salmochelin-S4-Fe-III → 2 Fe2+ + FMN + 2 H+ + 2 Salmochelin-S4 | cytosol | - | - | -
Salmochelin S4 transport secretion periplasm | H+ [periplasm] + Salmochelin-S4 [periplasm] → H+ [cytosol] + Salmochelin-S4 [extracellular space] | several | - | - | -
Sulfate transport via ABC system (periplasm) | ATP [cytosol] + H2O [cytosol] + Sulfate [periplasm] → ADP [cytosol] + H+ [cytosol] + Phosphate [cytosol] + Sulfate [cytosol] | several | 3.6.3.25 | WP_043920464.1 and WP_043920465.1 and WP_043920466.1 | -
Zinc (Zn+2) transport via ABC system (periplasm) | ATP [cytosol] + H2O [cytosol] + Zinc [periplasm] → ADP [cytosol] + H+ [cytosol] + Phosphate [cytosol] + Zinc [cytosol] | several | 3.6.3.5 | WP_043919305.1 and WP_043919307.1 and WP_043919320.1 | -
Potassium transport in via proton symport (periplasm) | H+ [periplasm] + Potassium [periplasm] → H+ [cytosol] + Potassium [cytosol] | several | - | WP_043916929.1 or (WP_043916929.1 and WP_043918162.1) | -
Potassium transport out via proton antiport (periplasm) | Potassium [cytosol] + H+ [periplasm] → H+ [cytosol] + Potassium [periplasm] | several | - | WP_043919125.1 or WP_084629611.1 | -